Organism: Mus musculus (translated from human by orthology)

Regulation collected from pathway and interaction resources:
- Myc (Myc proto-oncogene protein) activates [this gene product] [SPIKE; PMID 17093053]
- Ar (Androgen receptor) regulates transcription of [this gene product] [HTRIdb; PMID 20610535]
- Foxp3 (Forkhead box protein P3) regulates transcription of [this gene product] [HTRIdb; PMID 20554955]
- Hif1a (Hypoxia-inducible factor 1-alpha) regulates transcription of [this gene product] [HTRIdb; PMID 19828020]

Target: Ddx31
Identifier: Q6NZQ2
Protein name: ATP-dependent DNA helicase DDX31